# Fructose and mannose metabolism - Xylella fastidiosa M12
KEGG pathway xfm00051
Organism: Xylella fastidiosa M12 (Prokaryotes > Bacteria > other Gammaproteobacteria > Xylella)
The steps and any description are KEGG's general ones. This genome's genes are matched to them by orthology.
Class: Metabolism > Carbohydrate metabolism

GDP-Man biosynthesis, Fru-6P => GDP-Man (module M01000, complete in this genome)
1. D-Fructose 6-phosphate <=> D-Mannose 6-phosphate. D-Mannose 6-phosphate <=> D-Fructose 6-phosphate (R00772, EC 5.3.1.8). Catalysed by mannose-1-phosphate guanylyltransferase / mannose-6-phosphate isomerase: Xfasm12_0228.
2. D-Mannose 6-phosphate <=> D-Mannose 1-phosphate (R01818, EC 5.4.2.8). Catalysed by phosphomannomutase / phosphoglucomutase: Xfasm12_0128, Xfasm12_0229.
3. D-Mannose 1-phosphate => GDP-mannose. GTP + D-Mannose 1-phosphate <=> Diphosphate + GDP-mannose (R00885, EC 2.7.7.13). Catalysed by mannose-1-phosphate guanylyltransferase / mannose-6-phosphate isomerase: Xfasm12_0228.

GDP-6-deoxy-Tal biosynthesis, GDP-Man => GDP-6-deoxy-Tal (module M01019, complete in this genome)
1. GDP-mannose => GDP-4-dehydro-6-deoxy-D-mannose. GDP-mannose <=> GDP-4-dehydro-6-deoxy-D-mannose + H2O (R00888, EC 4.2.1.47). Catalysed by GDPmannose 4,6-dehydratase: Xfasm12_1701.
2. GDP-4-dehydro-6-deoxy-D-mannose => GDP-6-deoxy-D-talose. GDP-6-deoxy-D-talose + NAD+ <=> GDP-4-dehydro-6-deoxy-D-mannose + NADH + H+ (R03396, EC 1.1.1.135). Catalysed by GDP-6-deoxy-D-talose 4-dehydrogenase: Xfasm12_1700. Alternatively: GDP-6-deoxy-D-talose + NADP+ <=> GDP-4-dehydro-6-deoxy-D-mannose + NADPH + H+ (R03398, EC 1.1.1.135). Catalysed by GDP-6-deoxy-D-talose 4-dehydrogenase: Xfasm12_1700.

Further reactions
* D-Fructose => D-Fructose 6-phosphate. ATP + D-Fructose <=> ADP + D-Fructose 6-phosphate (R00760, EC 2.7.1.4). Catalysed by fructokinase: Xfasm12_1272.
* D-Fructose 6-phosphate => D-Fructose 1,6-bisphosphate. ATP + D-Fructose 6-phosphate <=> ADP + D-Fructose 1,6-bisphosphate (R00756, EC 2.7.1.11). Catalysed by ATP-dependent phosphofructokinase / diphosphate-dependent phosphofructokinase: Xfasm12_0239.
* D-Fructose 6-phosphate <=> D-Fructose 1,6-bisphosphate. Diphosphate + D-Fructose 6-phosphate <=> Orthophosphate + D-Fructose 1,6-bisphosphate (R00764, EC 2.7.1.90). Catalysed by ATP-dependent phosphofructokinase / diphosphate-dependent phosphofructokinase: Xfasm12_0239.
* D-Fructose 1,6-bisphosphate <=> D-Glyceraldehyde 3-phosphate. D-Fructose 1,6-bisphosphate <=> Glycerone phosphate + D-Glyceraldehyde 3-phosphate (R01068, EC 4.1.2.13). Catalysed by fructose-bisphosphate aldolase, class I: Xfasm12_2023.
* D-Glyceraldehyde 3-phosphate <=> Glycerone phosphate (R01015, EC 5.3.1.1). Catalysed by triosephosphate isomerase (TIM): Xfasm12_0267.
* D-Fructose 1-phosphate <=> Glycerone phosphate + D-Glyceraldehyde (R02568, EC 4.1.2.13). Catalysed by fructose-bisphosphate aldolase, class I: Xfasm12_2023.
* D-Mannose => D-Mannose 6-phosphate. Protein N(pi)-phospho-L-histidine + D-Mannose <=> Protein histidine + D-Mannose 6-phosphate (R02630, EC 2.7.1.191). Catalysed by mannose PTS system EIIA component: Xfasm12_0752.

Compounds on the reference map, across all species
D-Fructose 6-phosphate; D-Fructose; GDP-mannose; Glycerone phosphate; D-Glyceraldehyde 3-phosphate; D-Mannose; (S)-Lactate; L-Sorbose; alpha-D-Glucose; D-Mannose 6-phosphate; GDP-L-fucose; D-Fructose 1,6-bisphosphate; Mannitol; (S)-Lactaldehyde; Mannan; L-Rhamnose; D-Glyceraldehyde; D-Mannose 1-phosphate; D-Mannitol 1-phosphate; beta-D-Fructose 2,6-bisphosphate; D-Sorbitol; L-Rhamnulose; GDP-D-mannuronate; L-Fucose; D-Fructose 1-phosphate; Sorbitol 6-phosphate; L-Fuculose 1-phosphate; L-Rhamnulose 1-phosphate; GDP-4-dehydro-6-deoxy-D-mannose; Fructan; D-Allose; L-Fuconate; L-Fuculose; (Alginate)n; L-Rhamnonate; L-Rhamnofuranose; 1,4-beta-D-Mannan; Sorbose 1-phosphate; D-Allose 6-phosphate; GDP-6-deoxy-D-talose; L-Fucose 1-phosphate; L-Rhamnono-1,4-lactone; GDP-6-deoxy-D-mannose; beta-D-Fructose 2-phosphate; 2-Dehydro-3-deoxy-L-fuconate; 2-Dehydro-3-deoxy-L-rhamnonate; (beta-D-Mannuronate)n; Oligouronide with 4-deoxy-alpha-L-erythro-hex-4-enopyranuronosyl group; ADP-mannose; 2-(alpha-D-Mannosyl)-3-phosphoglycerate; 2-O-(alpha-D-Mannosyl)-D-glycerate; L-Fucono-1,5-lactone; D-Allulose 6-phosphate; 2,4-Diketo-3-deoxy-L-fuconate; beta-L-Fucopyranose

Modules complete in this genome
* GDP-Man biosynthesis, Fru-6P => GDP-Man (M01000)
* GDP-6-deoxy-Tal biosynthesis, GDP-Man => GDP-6-deoxy-Tal (M01019)

Related pathways
* Glycolysis / Gluconeogenesis; Galactose metabolism; Ascorbate and aldarate metabolism; Amino sugar and nucleotide sugar metabolism; Pyruvate metabolism
